# RNA biosynthesis > RNA polymerase III-dependent transcription > TFIIIc transcription factor complex > component TFC1/Tau95

Organism: Arabidopsis thaliana
Source: MapMan bin assignment (MapMan store resource 532)

Genes assigned to this bin (2):
- AT3G49410 (Transcription factor IIIC, subunit 5)
- AT5G24450 (Transcription factor IIIC, subunit 5)

Identifier: 15.4.4.1
Parent bin: RNA biosynthesis > RNA polymerase III-dependent transcription > TFIIIc transcription factor complex
